A KEGG organism pathway
Organism: Streptococcus macedonicus (Prokaryotes > Bacteria > Bacilli > Streptococcus)
The steps and any description are KEGG's general ones. This genome's genes are matched to them by orthology.

Genes:
- eno (SMA_1460): Enolase [K01689; EC 4.2.1.11]
- pnp (SMA_0246): Polyribonucleotide nucleotidyltransferase [K00962; EC 2.7.7.8]
- rnr1 (SMA_1603): 3'-to-5' exoribonuclease RNase R 1 [K12573; EC 3.1.13.1]
- SMA_0616: Cold-shock DEAD-box protein A [K05592; EC 5.6.2.7]
- SMA_0454: Hydrolase (HAD superfamily) [K18682; EC 3.1.-.-]
- SMA_0788: Zn-dependent hydrolase, RNA-metabolising, CPSF 100 kDa analog [K12574; EC 3.1.-.-]
- SMA_1883: Metallo-beta-lactamase superfamily protein [K12574; EC 3.1.-.-]
- pfkA (SMA_0901): 6-phosphofructokinase [K00850; EC 2.7.1.11]
- dnaK (SMA_0283): Chaperone protein DnaK [K04043]
- groL (SMA_0134): Heat shock protein 60 family chaperone GroEL [K04077; EC 5.6.1.7]

This pathway is RNA degradation - Streptococcus macedonicus.
KEGG pathway smn03018
Class: Genetic Information Processing > Folding, sorting and degradation

The correct processing, quality control and turnover of cellular RNA molecules are critical to many aspects in the expression of genetic information. In eukaryotes, two major pathways of mRNA decay exist and both pathways are initiated by poly(A) shortening of the mRNA. In the 5' to 3' pathway, this is followed by decapping which then permits the 5' to 3' exonucleolytic degradation of transcripts. In the 3' to 5' pathway, the exosome, a large multisubunit complex, plays a key role. The exosome exists in archaeal cells, too. In bacteria, endoribonuclease E, a key enzyme involved in RNA decay and processing, organizes a protein complex called degradosome. RNase E or R interacts with the phosphate-dependent exoribonuclease polynucleotide phosphorylase, DEAD-box helicases, and additional factors in the RNA-degrading complex.
